Organism: Carica papaya
Source: MapMan bin assignment (PLAZA 5.0)

Genes assigned to this bin (2):
- Cpa.g.sc10.238
- Cpa.g.sc75.44

MapMan bin: Protein modification > targeting peptide maturation > endomembrane system > SPC endoplasmic signal peptidase complex > catalytic component SEC11
Identifier: 18.11.1.1.1
Parent bin: Protein modification > targeting peptide maturation > endomembrane system > SPC endoplasmic signal peptidase complex
